UDP-alpha-D-glucuronate biosynthesis in Tenebrionibacter intestinalis

Class: Nucleotide-sugar biosynthesis. Proteins placed by automatic annotation (unreviewed entries).

Sub-pathway: UDP-alpha-D-glucuronate from UDP-alpha-D-glucose
Step 1 of 1: UDP-glucose 6-dehydrogenase (EC 1.1.1.22). Genes: JJB97_00915 (A0A8K0XVI5), JJB97_07800 (A0A8K0XXC7)
  UDP-alpha-D-glucose + 2 NAD(+) + H2O = UDP-alpha-D-glucuronate + 2 NADH + 3 H(+) [RHEA:23596]
